AP1S2: predicted functional interactions
Reactome functional interaction network. Organism: Homo sapiens.

AP1S2 has a predicted functional interaction (classifier score) with AFTPH (0.89), AP1G2 (0.99), AP1S1 (0.98), AP1S3 (0.93), AP2B1 (0.92), AP2M1 (0.92), HEATR5B (0.89), SYNRG (0.89), XPO1 (0.89).